TRNA-queuosine biosynthesis in Arcticibacter tournemirensis

Class: tRNA modification. Proteins placed by automatic annotation (unreviewed entries).

Member: tRNA-guanosine(34) preQ1 transglycosylase (EC 2.4.2.29). Genes: tgt (F1649_01710, A0A5M9HIR9)
  7-aminomethyl-7-carbaguanine + guanosine(34) in tRNA = 7-aminomethyl-7-carbaguanosine(34) in tRNA + guanine [RHEA:24104]
Member: S-adenosylmethionine:tRNA ribosyltransferase-isomerase (EC 2.4.99.17). Genes: queA (F1649_08695, A0A4V1KJ03)
  7-aminomethyl-7-carbaguanosine(34) in tRNA + S-adenosyl-L-methionine = epoxyqueuosine(34) in tRNA + adenine + L-methionine + 2 H(+) [RHEA:32155]
Member: epoxyqueuosine reductase (EC 1.17.99.6). Genes: queG (F1649_19130, A0A5M9GQX6)
  epoxyqueuosine(34) in tRNA + AH2 = queuosine(34) in tRNA + A + H2O [RHEA:32159]
